Phosphatidylethanolamine biosynthesis in Ramlibacter henchirensis

Class: Phospholipid metabolism. Proteins placed by automatic annotation (unreviewed entries).

Sub-pathway: phosphatidylethanolamine from CDP-diacylglycerol
Step 2 of 2: phosphatidylserine decarboxylase (EC 4.1.1.65). Genes: psd (EZ313_07745, A0A4Z0C8C0)
  a 1,2-diacyl-sn-glycero-3-phospho-L-serine + H(+) = a 1,2-diacyl-sn-glycero-3-phosphoethanolamine + CO2 [RHEA:20828]
